L-homocysteine biosynthesis in Paragonimus westermani

Class: Amino-acid biosynthesis. Proteins placed by automatic annotation (unreviewed entries).

Sub-pathway: L-homocysteine from S-adenosyl-L-homocysteine
Step 1 of 1: adenosylhomocysteinase (EC 3.13.2.1). Genes: DEA37_0014741 (A0A5J4NN23)
  S-adenosyl-L-homocysteine + H2O = L-homocysteine + adenosine [RHEA:21708]
